Organism: Ictidomys tridecemlineatus
Source: Rat Genome Database Pathway Ontology annotations
Evidence codes: ISO sequence orthology

Genes annotated directly: ISO from SMPDB (19):
- Mmut (methylmalonyl-CoA mutase)
- Acadm (acyl-CoA dehydrogenase medium chain)
- Acat1 (acetyl-CoA acetyltransferase 1)
- Bckdha (branched chain keto acid dehydrogenase E1 subunit alpha)
- Pcca (propionyl-CoA carboxylase subunit alpha)
- Abat (4-aminobutyrate aminotransferase)
- Dbt (dihydrolipoamide branched chain transacylase E2)
- Pccb (propionyl-CoA carboxylase subunit beta)
- Bckdhb (branched chain keto acid dehydrogenase E1 subunit beta)
- Acss3 (acyl-CoA synthetase short chain family member 3)
- Hibch (3-hydroxyisobutyryl-CoA hydrolase)
- Dld (dihydrolipoamide dehydrogenase)
- Aldh6a1 (aldehyde dehydrogenase 6 family member A1)
- Echs1 (enoyl-CoA hydratase, short chain 1)
- LOC101957218 (L-lactate dehydrogenase A-like 6A)
- Acaca (acetyl-CoA carboxylase alpha)
- Mcee (methylmalonyl-CoA epimerase)
- Acss1 (acyl-CoA synthetase short chain family member 1)
- Mlycd (malonyl-CoA decarboxylase)

Pathway: malonic aciduria pathway
A rare inherited metabolic condition due to alterations in the activity of malonyl-CoA decarboxylase.
Identifier: PW:0002289
Synonyms: malonic aciduria disease pathway
Parent terms: is a inborn error of metabolism pathway
